L-lysine biosynthesis via DAP pathway in Brevibacterium mcbrellneri ATCC 49030

Class: Amino-acid biosynthesis. Proteins placed by automatic annotation (unreviewed entries).

Sub-pathway: (S)-tetrahydrodipicolinate from L-aspartate
Step 1 of 4: aspartate kinase (EC 2.7.2.4). Genes: lysC (HMPREF0183_1195, D4YMN5)
  L-aspartate + ATP = 4-phospho-L-aspartate + ADP [RHEA:23776]
Step 2 of 4: aspartate-semialdehyde dehydrogenase (EC 1.2.1.11). Genes: asd (HMPREF0183_1196, D4YMN6)
  L-aspartate 4-semialdehyde + phosphate + NADP(+) = 4-phospho-L-aspartate + NADPH + H(+) [RHEA:24284]
Step 3 of 4: 4-hydroxy-tetrahydrodipicolinate synthase (EC 4.3.3.7). Genes: dapA (HMPREF0183_1084, D4YMC4)
  L-aspartate 4-semialdehyde + pyruvate = (2S,4S)-4-hydroxy-2,3,4,5-tetrahydrodipicolinate + H2O + H(+) [RHEA:34171]
Step 4 of 4: 4-hydroxy-tetrahydrodipicolinate reductase (EC 1.17.1.8). Genes: dapB (HMPREF0183_1081, D4YMC1)
  (S)-2,3,4,5-tetrahydrodipicolinate + NADP(+) + H2O = (2S,4S)-4-hydroxy-2,3,4,5-tetrahydrodipicolinate + NADPH + H(+) [RHEA:35331]
  (S)-2,3,4,5-tetrahydrodipicolinate + NAD(+) + H2O = (2S,4S)-4-hydroxy-2,3,4,5-tetrahydrodipicolinate + NADH + H(+) [RHEA:35323]

Sub-pathway: LL-2,6-diaminopimelate from (S)-tetrahydrodipicolinate (succinylase route)
Step 1 of 3: 2,3,4,5-tetrahydropyridine-2,6-dicarboxylate N-succinyltransferase (EC 2.3.1.117). Genes: dapD (HMPREF0183_0298, D4YK38)
  (S)-2,3,4,5-tetrahydrodipicolinate + succinyl-CoA + H2O = (S)-2-succinylamino-6-oxoheptanedioate + CoA [RHEA:17325]

Sub-pathway: DL-2,6-diaminopimelate from LL-2,6-diaminopimelate
Step 1 of 1: diaminopimelate epimerase (EC 5.1.1.7). Genes: dapF (HMPREF0183_1111, D4YMF1)
  (2S,6S)-2,6-diaminopimelate = meso-2,6-diaminopimelate [RHEA:15393]

Sub-pathway: L-lysine from DL-2,6-diaminopimelate
Step 1 of 1: diaminopimelate decarboxylase (EC 4.1.1.20). Genes: lysA (HMPREF0183_0361, D4YKA1)
  meso-2,6-diaminopimelate + H(+) = L-lysine + CO2 [RHEA:15101]
